Flp/Tad pili in Hoeflea sp. IMCC20628

Genome GCF_001011155.1 (Alphaproteobacteria); 10 of 12 orthologous groups present.

- CpaA, Flp/Tad pilus assembly peptidase CpaA/TadV (COG4960): IMCC20628_RS20175 (WP_047031682.1, 171 aa)
- CpaB, Flp/Tad pilus assembly protein CpaB/RcpC (COG3745): IMCC20628_RS20170 (WP_047031681.1, 269 aa)
- CpaC, Flp/Tad pilus assembly secretin CpaC/RcpA (COG4964): IMCC20628_RS20165 (WP_082128255.1, 512 aa), IMCC20628_RS20190 (WP_082128256.1, 137 aa)
- CpaE, Flp/Tad pilus assembly ATPase CpaE/TadZ, contains N-terminal REC/TadZ_N domain (COG4963): IMCC20628_RS20155 (WP_047032816.1, 428 aa)
- CpaF, Flp/Tad pilus assembly ATPase CpaF/TadA (COG4962): IMCC20628_RS20150 (WP_047031680.1, 502 aa)
- Flp, Flp/Tad pilus pilin protein Flp (COG3847): IMCC20628_RS20180 (WP_047031683.1, 62 aa), IMCC20628_RS20185 (WP_047031684.1, 62 aa), IMCC20628_RS22700 (WP_047032103.1, 59 aa)
- TadB, Flp/Tad pilus assembly platform protein TadB (COG4965): IMCC20628_RS20145 (WP_047031679.1, 336 aa)
- TadC, Flp/Tad pilus assembly platform protein TadC (COG2064): IMCC20628_RS20140 (WP_047031678.1, 337 aa)
- TadD, Flp/Tad pilus assembly pilotin TadD, contains TPR repeats (COG5010): IMCC20628_RS20135 (WP_047031677.1, 266 aa)
- TadE, Flp/Tad pilus assembly protein TadE/TadG (TadG includes C-terminal von Willebrand factor A (vWFA) domain) (COG4961): IMCC20628_RS08790 (WP_047029911.1, 451 aa), IMCC20628_RS11645 (WP_047030357.1, 522 aa), IMCC20628_RS11660 (WP_047030359.1, 541 aa), IMCC20628_RS13075 (WP_047030583.1, 398 aa), IMCC20628_RS13955 (WP_047030719.1, 430 aa), IMCC20628_RS20195 (WP_047032820.1, 211 aa), IMCC20628_RS20200 (WP_047031685.1, 190 aa)
Not found in this genome: RcpB (COG6008), TadF (COG6007)
